Lipoprotein biosynthesis (N-acyl transfer) in Escherichia coli O83:H1 str. NRG 857C

Class: Protein modification. Proteins placed by automatic annotation (unreviewed entries).

Member: apolipoprotein N-acyltransferase (EC 2.3.1.269). Genes: lnt (NRG857_02965, A0A0H3EEV1)
  N-terminal S-1,2-diacyl-sn-glyceryl-L-cysteinyl-[lipoprotein] + a glycerophospholipid = N-acyl-S-1,2-diacyl-sn-glyceryl-L-cysteinyl-[lipoprotein] + a 2-acyl-sn-glycero-3-phospholipid + H(+) [RHEA:48228]
